Phosphatidylglycerol biosynthesis in Collybiopsis confluens

Class: Phospholipid metabolism. Proteins placed by automatic annotation (unreviewed entries).

Sub-pathway: phosphatidylglycerol from CDP-diacylglycerol
Step 1 of 2: CDP-diacylglycerol--glycerol-3-phosphate 1-phosphatidyltransferase (EC 2.7.8.5). Genes: D9757_014910 (A0A8H5CB69), D9757_014187 (A0A8H5CR99), D9757_004934 (A0A8H5HT96), D9757_012707 (A0A8H5LQC6), D9757_011923 (A0A8H5LR33), D9757_010388 (A0A8H5LW62), D9757_008236 (A0A8H5M4B6)
  a CDP-1,2-diacyl-sn-glycerol + sn-glycerol 3-phosphate = a 1,2-diacyl-sn-glycero-3-phospho-(1'-sn-glycero-3'-phosphate) + CMP + H(+) [RHEA:12593]
